EMBL GEMs Mesonia mobilis DSM 19841: Nucleotides and nucleic acids
Organism: Mesonia mobilis DSM 19841
3 reactions and 3 genes.
The model file names no subsystems; reactions are grouped by the subsystem or pathway that their identifiers have in BiGG, VMH, KEGG or MetaCyc, so a group may be only a fragment of its pathway.

1. Deoxycytidine kinase (ADADir), EC 2.7.1.145, 2.7.1.213, 2.7.1.74
   ATP + Deoxycytidine => ADP + DCMP + H+  (cytosol)
   Genes: IE046_RS07815 [WP_027884391_1]

2. Deoxyinosine kinase (DINSK)
   ATP + Deoxyinosine => ADP + DIMP  (cytosol)
   Genes: folK [WP_027886014_1]

3. Phosphoribosylaminoimidazole synthetase (PRAIS_1), EC 6.3.3.1
   ATP + 2-(Formamido)-N1-(5-phospho-D-ribosyl)acetamidine => ADP + 5-amino-1-(5-phospho-D-ribosyl)imidazole + H+ + Phosphate  (cytosol)
   Genes: IE046_RS02485 [WP_027886087_1]

Genes: IE046_RS07815, folK, IE046_RS02485